Transport, extracellular in Lachnospiraceae nov ERR1022389 (part 2 of 2)
Subsystem of AGORA2 Lachnospiraceae nov ERR1022389, a genome-scale metabolic model of Lachnospiraceae nov ERR1022389, version 2.01. It holds 134 reactions and 134 genes.
Reactions are grouped by the subsystem they have in other AGORA2 strains.

61. hexanesulfonate transport via ABC system
   ATP [cytoplasm] + H2O [cytoplasm] + hexanesulfonate [extracellular] -> ADP [cytoplasm] + H+ [cytoplasm] + hexanesulfonate [cytoplasm] + phosphate [cytoplasm]
   Genes: ERR1022389.contigs.RAST.CDS.2168 and ERR1022389.contigs.RAST.CDS.1466 and ERR1022389.contigs.RAST.CDS.923

62. Mercury (Hg+2) ABC transporter
   ATP [cytoplasm] + H2O [cytoplasm] + Hg2+ [cytoplasm] -> ADP [cytoplasm] + H+ [cytoplasm] + Hg2+ [extracellular] + phosphate [cytoplasm]
   Genes: ERR1022389.contigs.RAST.CDS.3203 or ERR1022389.contigs.RAST.CDS.2293 or ERR1022389.contigs.RAST.CDS.4520 or ERR1022389.contigs.RAST.CDS.790

63. Hypoxanthine Transport
   Hypoxanthine [extracellular] <-> Hypoxanthine [cytoplasm]
   Genes: ERR1022389.contigs.RAST.CDS.3892

64. L-isoleucine transport via ABC system
   ATP [cytoplasm] + H2O [cytoplasm] + L-isoleucine [extracellular] -> ADP [cytoplasm] + H+ [cytoplasm] + L-isoleucine [cytoplasm] + phosphate [cytoplasm]
   Genes: ERR1022389.contigs.RAST.CDS.3832 or ERR1022389.contigs.RAST.CDS.3836 or ERR1022389.contigs.RAST.CDS.3834 or ERR1022389.contigs.RAST.CDS.3833 or ERR1022389.contigs.RAST.CDS.3835

65. L-isoleucine reversible transport via proton symport
   H+ [extracellular] + L-isoleucine [extracellular] <-> H+ [cytoplasm] + L-isoleucine [cytoplasm]
   Genes: ERR1022389.contigs.RAST.CDS.3355

66. isethionate transport via ABC system
   ATP [cytoplasm] + H2O [cytoplasm] + Isethionic acid [extracellular] -> ADP [cytoplasm] + H+ [cytoplasm] + Isethionic acid [cytoplasm] + phosphate [cytoplasm]
   Genes: ERR1022389.contigs.RAST.CDS.2168 and ERR1022389.contigs.RAST.CDS.1466 and ERR1022389.contigs.RAST.CDS.923

67. lactose transport via ABC system (import)
   ATP [cytoplasm] + H2O [cytoplasm] + Lactose [extracellular] -> ADP [cytoplasm] + H+ [cytoplasm] + Lactose [cytoplasm] + phosphate [cytoplasm]
   Genes: ERR1022389.contigs.RAST.CDS.1052 and (ERR1022389.contigs.RAST.CDS.456 or ERR1022389.contigs.RAST.CDS.1053) and unknown gene

68. L-cysteate transport via ABC system
   L-cysteate(1-) [extracellular] + ATP [cytoplasm] + H2O [cytoplasm] -> L-cysteate(1-) [cytoplasm] + ADP [cytoplasm] + H+ [cytoplasm] + phosphate [cytoplasm]
   Genes: ERR1022389.contigs.RAST.CDS.2168 and ERR1022389.contigs.RAST.CDS.923 and ERR1022389.contigs.RAST.CDS.1466

69. L-leucine transport via ABC system
   ATP [cytoplasm] + H2O [cytoplasm] + L-leucine [extracellular] -> ADP [cytoplasm] + H+ [cytoplasm] + L-leucine [cytoplasm] + phosphate [cytoplasm]
   Genes: ERR1022389.contigs.RAST.CDS.3832 or ERR1022389.contigs.RAST.CDS.3836 or ERR1022389.contigs.RAST.CDS.3834 or ERR1022389.contigs.RAST.CDS.3833 or ERR1022389.contigs.RAST.CDS.3835

70. L-leucine reversible transport via proton symport
   H+ [extracellular] + L-leucine [extracellular] <-> H+ [cytoplasm] + L-leucine [cytoplasm]
   Genes: ERR1022389.contigs.RAST.CDS.3355

71. maltohexaose transport via ABC system
   ATP [cytoplasm] + H2O [cytoplasm] + Maltohexaose [extracellular] -> ADP [cytoplasm] + H+ [cytoplasm] + Maltohexaose [cytoplasm] + phosphate [cytoplasm]
   Genes: ERR1022389.contigs.RAST.CDS.2713 or ERR1022389.contigs.RAST.CDS.2154 or ERR1022389.contigs.RAST.CDS.2715 or ERR1022389.contigs.RAST.CDS.2615 or ERR1022389.contigs.RAST.CDS.1593 or ERR1022389.contigs.RAST.CDS.2155 or ERR1022389.contigs.RAST.CDS.2152 or ERR1022389.contigs.RAST.CDS.1591

72. Maltotriose transport via ABC system, EC 3.6.3
   ATP [cytoplasm] + H2O [cytoplasm] + maltotriose [extracellular] -> ADP [cytoplasm] + H+ [cytoplasm] + maltotriose [cytoplasm] + phosphate [cytoplasm]
   Genes: (ERR1022389.contigs.RAST.CDS.1591 or ERR1022389.contigs.RAST.CDS.2152) and unknown gene and (ERR1022389.contigs.RAST.CDS.2154 or ERR1022389.contigs.RAST.CDS.2713) and (ERR1022389.contigs.RAST.CDS.2155 or ERR1022389.contigs.RAST.CDS.1593 or ERR1022389.contigs.RAST.CDS.2615 or ERR1022389.contigs.RAST.CDS.2715)

73. maltose transport via ABC system, EC 3.6.3.19
   ATP [cytoplasm] + H2O [cytoplasm] + Maltose [extracellular] -> ADP [cytoplasm] + H+ [cytoplasm] + Maltose [cytoplasm] + phosphate [cytoplasm]
   Genes: (ERR1022389.contigs.RAST.CDS.606 and (ERR1022389.contigs.RAST.CDS.4595 or ERR1022389.contigs.RAST.CDS.607 or ERR1022389.contigs.RAST.CDS.4447) and ERR1022389.contigs.RAST.CDS.4811) or ERR1022389.contigs.RAST.CDS.4425 or (unknown gene and ERR1022389.contigs.RAST.CDS.1052 and (ERR1022389.contigs.RAST.CDS.1053 or ERR1022389.contigs.RAST.CDS.456)) or ((ERR1022389.contigs.RAST.CDS.2715 or ERR1022389.contigs.RAST.CDS.2615 or ERR1022389.contigs.RAST.CDS.2155 or ERR1022389.contigs.RAST.CDS.1593) and (ERR1022389.contigs.RAST.CDS.2713 or ERR1022389.contigs.RAST.CDS.2154) and (ERR1022389.contigs.RAST.CDS.1591 or ERR1022389.contigs.RAST.CDS.2152))

74. maltose transport via PEP:Pyr PTS
   Maltose [extracellular] + Phosphoenolpyruvate [cytoplasm] -> Maltose 6-phosphate [cytoplasm] + Pyruvate [cytoplasm]
   Genes: ERR1022389.contigs.RAST.CDS.3232 and unknown genes and (ERR1022389.contigs.RAST.CDS.1465 or ERR1022389.contigs.RAST.CDS.3565 or ERR1022389.contigs.RAST.CDS.1326 or ERR1022389.contigs.RAST.CDS.1652 or ERR1022389.contigs.RAST.CDS.3233)

75. D-mannose transport via PEP:Pyr PTS
   D-Mannose [extracellular] + Phosphoenolpyruvate [cytoplasm] -> D-Mannose 6-phosphate [cytoplasm] + Pyruvate [cytoplasm]
   Genes: ERR1022389.contigs.RAST.CDS.3232 and unknown gene and (ERR1022389.contigs.RAST.CDS.3233 or ERR1022389.contigs.RAST.CDS.1652 or ERR1022389.contigs.RAST.CDS.1326 or ERR1022389.contigs.RAST.CDS.3565 or ERR1022389.contigs.RAST.CDS.1465) and unknown genes

76. Melibiose transport in via symport, reversible
   H+ [extracellular] + Melibiose [extracellular] <-> H+ [cytoplasm] + Melibiose [cytoplasm]
   Genes: ERR1022389.contigs.RAST.CDS.360

77. L-methionyl-L-alanine transport via ABC system
   ATP [cytoplasm] + H2O [cytoplasm] + L-methionyl-L-alanine [extracellular] -> ADP [cytoplasm] + H+ [cytoplasm] + L-methionyl-L-alanine [cytoplasm] + phosphate [cytoplasm]
   Genes: ERR1022389.contigs.RAST.CDS.4746 or ERR1022389.contigs.RAST.CDS.4744 or ERR1022389.contigs.RAST.CDS.4745 or ERR1022389.contigs.RAST.CDS.95 or ERR1022389.contigs.RAST.CDS.3332 or ERR1022389.contigs.RAST.CDS.92 or ERR1022389.contigs.RAST.CDS.36 or ERR1022389.contigs.RAST.CDS.4747 or ERR1022389.contigs.RAST.CDS.2846

78. D-methionine transport via ABC system
   ATP [cytoplasm] + H2O [cytoplasm] + D-Methionine [extracellular] -> ADP [cytoplasm] + H+ [cytoplasm] + D-Methionine [cytoplasm] + phosphate [cytoplasm]
   Genes: (ERR1022389.contigs.RAST.CDS.1461 or ERR1022389.contigs.RAST.CDS.1945) and unknown gene and ERR1022389.contigs.RAST.CDS.1944

79. L-methionine S-oxide transport via ABC system
   ATP [cytoplasm] + H2O [cytoplasm] + L-Methionine Sulfoxide [extracellular] -> ADP [cytoplasm] + H+ [cytoplasm] + L-Methionine Sulfoxide [cytoplasm] + phosphate [cytoplasm]
   Genes: ERR1022389.contigs.RAST.CDS.1944 and unknown gene and (ERR1022389.contigs.RAST.CDS.1945 or ERR1022389.contigs.RAST.CDS.1461)

80. L-methionine R-oxide transport via ABC system
   ATP [cytoplasm] + H2O [cytoplasm] + L-methionine-R-sulfoxide [extracellular] -> ADP [cytoplasm] + H+ [cytoplasm] + L-methionine-R-sulfoxide [cytoplasm] + phosphate [cytoplasm]
   Genes: ERR1022389.contigs.RAST.CDS.1944 and (ERR1022389.contigs.RAST.CDS.1945 or ERR1022389.contigs.RAST.CDS.1461) and unknown gene

81. L-methionine transport via ABC system
   ATP [cytoplasm] + H2O [cytoplasm] + L-methionine [extracellular] -> ADP [cytoplasm] + H+ [cytoplasm] + L-methionine [cytoplasm] + phosphate [cytoplasm]
   Genes: ERR1022389.contigs.RAST.CDS.1944 and unknown gene and (ERR1022389.contigs.RAST.CDS.1461 or ERR1022389.contigs.RAST.CDS.1945)

82. magnesium transport via ABC system, EC 3.6.3.2
   ATP [cytoplasm] + H2O [cytoplasm] + magnesium [extracellular] -> ADP [cytoplasm] + H+ [cytoplasm] + magnesium [cytoplasm] + phosphate [cytoplasm]

83. Menaquinone secretion (menaquinone 7)
   Menaquinone 7 [extracellular] -> Menaquinone 7 [cytoplasm]

84. mannitol transport via PEP:Pyr PTS
   D-Mannitol [extracellular] + Phosphoenolpyruvate [cytoplasm] -> D-Mannitol 1-phosphate [cytoplasm] + Pyruvate [cytoplasm]
   Genes: (ERR1022389.contigs.RAST.CDS.1652 or ERR1022389.contigs.RAST.CDS.1465 or ERR1022389.contigs.RAST.CDS.3565 or ERR1022389.contigs.RAST.CDS.1326 or ERR1022389.contigs.RAST.CDS.3233) and unknown genes and ERR1022389.contigs.RAST.CDS.3232

85. manganese transport in via proton symport
   H+ [extracellular] + Mn2+ [extracellular] -> H+ [cytoplasm] + Mn2+ [cytoplasm]

86. MOPS transport via ABC system
   ATP [cytoplasm] + H2O [cytoplasm] + 3-(n-Morpholino)Propanesulfonic Acid [extracellular] -> ADP [cytoplasm] + H+ [cytoplasm] + 3-(n-Morpholino)Propanesulfonic Acid [cytoplasm] + phosphate [cytoplasm]
   Genes: ERR1022389.contigs.RAST.CDS.2168 and ERR1022389.contigs.RAST.CDS.923 and ERR1022389.contigs.RAST.CDS.1466

87. methanesulfonate transport via ABC system (periplasm)
   ATP [cytoplasm] + H2O [cytoplasm] + methanesulfonate [extracellular] -> ADP [cytoplasm] + H+ [cytoplasm] + methanesulfonate [cytoplasm] + phosphate [cytoplasm]
   Genes: ERR1022389.contigs.RAST.CDS.1466 and ERR1022389.contigs.RAST.CDS.923 and ERR1022389.contigs.RAST.CDS.2168

88. Nicotinic acid transport by proton symport reversible
   H+ [cytoplasm] + Nicotinate [cytoplasm] <-> H+ [extracellular] + Nicotinate [extracellular]

89. Sodium Proton Antiporter (H:Na Is 1:1)
   H+ [extracellular] + Sodium [cytoplasm] <-> H+ [cytoplasm] + Sodium [extracellular]
   Genes: ERR1022389.contigs.RAST.CDS.4232 or ERR1022389.contigs.RAST.CDS.3691 or ((ERR1022389.contigs.RAST.CDS.3691 or ERR1022389.contigs.RAST.CDS.4232) and unknown gene)

90. Transport of Ammonium ion, EC 3.2.1.18
   Ammonium [extracellular] <-> Ammonium [cytoplasm]

91. nitrate transport via ABC system
   ATP [cytoplasm] + H2O [cytoplasm] + Nitrate [extracellular] -> ADP [cytoplasm] + H+ [cytoplasm] + Nitrate [cytoplasm] + phosphate [cytoplasm]
   Genes: ERR1022389.contigs.RAST.CDS.4393

92. O2 transport in via diffusion
   O2 [extracellular] -> O2 [cytoplasm]

93. Octadecanoate transport via proton symport
   H+ [extracellular] + octadecanoate (n-C18:0) [extracellular] -> H+ [cytoplasm] + octadecanoate (n-C18:0) [cytoplasm]
   Genes: ERR1022389.contigs.RAST.CDS.1122

94. Lead (Pb+2) ABC transporter
   ATP [cytoplasm] + H2O [cytoplasm] + Lead [cytoplasm] -> ADP [cytoplasm] + H+ [cytoplasm] + Lead [extracellular] + phosphate [cytoplasm]
   Genes: ERR1022389.contigs.RAST.CDS.2293 or ERR1022389.contigs.RAST.CDS.3203 or ERR1022389.contigs.RAST.CDS.4520 or ERR1022389.contigs.RAST.CDS.790

95. L-phenylalanine reversible transport via proton symport
   H+ [extracellular] + L-phenylalanine [extracellular] <-> H+ [cytoplasm] + L-phenylalanine [cytoplasm]

96. phosphate transport via ABC system, EC 3.6.3.27
   ATP [cytoplasm] + H2O [cytoplasm] + phosphate [extracellular] -> ADP [cytoplasm] + H+ [cytoplasm] + 2 phosphate [cytoplasm]
   Genes: ERR1022389.contigs.RAST.CDS.1918 and ERR1022389.contigs.RAST.CDS.1919 and (ERR1022389.contigs.RAST.CDS.1920 or ERR1022389.contigs.RAST.CDS.4058 or ERR1022389.contigs.RAST.CDS.4057) and (ERR1022389.contigs.RAST.CDS.1921 or ERR1022389.contigs.RAST.CDS.4056)

97. PIt6b irreversible
   H+ [extracellular] + phosphate [extracellular] -> H+ [cytoplasm] + phosphate [cytoplasm]
   Genes: ERR1022389.contigs.RAST.CDS.1974

98. PIt7ir
   3 Sodium [extracellular] + phosphate [extracellular] -> 3 Sodium [cytoplasm] + phosphate [cytoplasm]
   Genes: ERR1022389.contigs.RAST.CDS.1924 or ERR1022389.contigs.RAST.CDS.1468 or ERR1022389.contigs.RAST.CDS.1869

99. Pantothenate sodium symporter
   Sodium [extracellular] + (R)-Pantothenate [extracellular] -> Sodium [cytoplasm] + (R)-Pantothenate [cytoplasm]

100. Diphosphate export via proton symport
   H+ [cytoplasm] + Diphosphate [cytoplasm] -> H+ [extracellular] + Diphosphate [extracellular]
   Genes: ERR1022389.contigs.RAST.CDS.1974

101. Transport of Proline via Pat4
   L-proline [extracellular] <-> L-proline [cytoplasm]
   Genes: ERR1022389.contigs.RAST.CDS.3903

102. L proline transport in via proton symport
   H+ [extracellular] + L-proline [extracellular] -> H+ [cytoplasm] + L-proline [cytoplasm]
   Genes: ERR1022389.contigs.RAST.CDS.3903

103. Na+/Proline-L Symporter
   Sodium [extracellular] + L-proline [extracellular] -> Sodium [cytoplasm] + L-proline [cytoplasm]
   Genes: ERR1022389.contigs.RAST.CDS.1200 or ERR1022389.contigs.RAST.CDS.3593

104. putrescine/ornithine antiporter
   Ornithine [cytoplasm] + Putrescine [extracellular] <-> Ornithine [extracellular] + Putrescine [cytoplasm]
   Genes: ERR1022389.contigs.RAST.CDS.2960

105. Putrescine-ABC transport, EC 3.6.3.31
   ATP [cytoplasm] + H2O [cytoplasm] + Putrescine [extracellular] -> ADP [cytoplasm] + H+ [cytoplasm] + phosphate [cytoplasm] + Putrescine [cytoplasm]
   Genes: (ERR1022389.contigs.RAST.CDS.2443 or ERR1022389.contigs.RAST.CDS.2807 or ERR1022389.contigs.RAST.CDS.657) and ERR1022389.contigs.RAST.CDS.2441 and unknown gene and (ERR1022389.contigs.RAST.CDS.2442 or ERR1022389.contigs.RAST.CDS.656) and (ERR1022389.contigs.RAST.CDS.2440 or ERR1022389.contigs.RAST.CDS.654) and unknown gene and ERR1022389.contigs.RAST.CDS.655

106. putrescine transport in via proton symport
   H+ [extracellular] + Putrescine [extracellular] -> H+ [cytoplasm] + Putrescine [cytoplasm]
   Genes: ERR1022389.contigs.RAST.CDS.2960

107. riboflavin transport in via proton symport reversible
   H+ [extracellular] + Riboflavin [extracellular] <-> H+ [cytoplasm] + Riboflavin [cytoplasm]
   Genes: ERR1022389.contigs.RAST.CDS.1526

108. salicin transport via PEP:Pyr PTS
   Phosphoenolpyruvate [cytoplasm] + Salicin [extracellular] -> Pyruvate [cytoplasm] + Salicin 6-phosphate [cytoplasm]
   Genes: unknown gene and (ERR1022389.contigs.RAST.CDS.3233 or ERR1022389.contigs.RAST.CDS.3565 or ERR1022389.contigs.RAST.CDS.1326 or ERR1022389.contigs.RAST.CDS.1465 or ERR1022389.contigs.RAST.CDS.1652) and unknown gene and ERR1022389.contigs.RAST.CDS.3232 and unknown gene

109. D sorbitol transport via PEPPyr PTS
   Phosphoenolpyruvate [cytoplasm] + D-glucitol [extracellular] -> Pyruvate [cytoplasm] + D-Sorbitol 6-phosphate [cytoplasm]
   Genes: unknown gene and (ERR1022389.contigs.RAST.CDS.3565 or ERR1022389.contigs.RAST.CDS.1465 or ERR1022389.contigs.RAST.CDS.1326 or ERR1022389.contigs.RAST.CDS.1652 or ERR1022389.contigs.RAST.CDS.3233) and unknown gene and ERR1022389.contigs.RAST.CDS.3232 and unknown gene

110. Siroheme transport via ABC system
   ATP [cytoplasm] + H2O [cytoplasm] + Siroheme [extracellular] -> ADP [cytoplasm] + H+ [cytoplasm] + phosphate [cytoplasm] + Siroheme [cytoplasm]

111. sulfate transport in via proton symport
   H+ [extracellular] + sulfate [extracellular] <-> H+ [cytoplasm] + sulfate [cytoplasm]
   Genes: ERR1022389.contigs.RAST.CDS.2971 or ERR1022389.contigs.RAST.CDS.3873

112. spermidine transport via ABC system, EC 3.6.3.31
   ATP [cytoplasm] + H2O [cytoplasm] + Spermidine [extracellular] -> ADP [cytoplasm] + H+ [cytoplasm] + phosphate [cytoplasm] + Spermidine [cytoplasm]
   Genes: ERR1022389.contigs.RAST.CDS.655 and unknown gene and (ERR1022389.contigs.RAST.CDS.2440 or ERR1022389.contigs.RAST.CDS.654) and (ERR1022389.contigs.RAST.CDS.2442 or ERR1022389.contigs.RAST.CDS.656) and unknown gene and ERR1022389.contigs.RAST.CDS.2441 and (ERR1022389.contigs.RAST.CDS.657 or ERR1022389.contigs.RAST.CDS.2807 or ERR1022389.contigs.RAST.CDS.2443)

113. succinate transport via proton symport
   H+ [extracellular] + Succinate [extracellular] <-> H+ [cytoplasm] + Succinate [cytoplasm]

114. sucrose transport via PEP:Pyr PTS, EC 2.7.1.69
   Phosphoenolpyruvate [cytoplasm] + Sucrose [extracellular] -> Pyruvate [cytoplasm] + Sucrose 6-phosphate [cytoplasm]
   Genes: ERR1022389.contigs.RAST.CDS.3232 and unknown gene and (ERR1022389.contigs.RAST.CDS.3233 or ERR1022389.contigs.RAST.CDS.3565 or ERR1022389.contigs.RAST.CDS.1326 or ERR1022389.contigs.RAST.CDS.1465 or ERR1022389.contigs.RAST.CDS.1652) and unknown gene

115. sulfoacetate transport via ABC system
   ATP [cytoplasm] + H2O [cytoplasm] + sulfoacetate [extracellular] -> ADP [cytoplasm] + H+ [cytoplasm] + phosphate [cytoplasm] + sulfoacetate [cytoplasm]
   Genes: ERR1022389.contigs.RAST.CDS.2168 and ERR1022389.contigs.RAST.CDS.1466 and ERR1022389.contigs.RAST.CDS.923

116. taurine transport via ABC system, EC 3.6.3.36
   ATP [cytoplasm] + H2O [cytoplasm] + Taurine [extracellular] -> ADP [cytoplasm] + H+ [cytoplasm] + phosphate [cytoplasm] + Taurine [cytoplasm]
   Genes: (ERR1022389.contigs.RAST.CDS.1466 and ERR1022389.contigs.RAST.CDS.923 and ERR1022389.contigs.RAST.CDS.2168) or ERR1022389.contigs.RAST.CDS.4393

117. Thiamine Transport in via Proton Antiport
   H+ [cytoplasm] + Thiamin [extracellular] <-> H+ [extracellular] + Thiamin [cytoplasm]
   Genes: ERR1022389.contigs.RAST.CDS.2464

118. trehalose transport via PEP:Pyr PTS, EC 2.7.1.69
   Phosphoenolpyruvate [cytoplasm] + Trehalose [extracellular] -> Pyruvate [cytoplasm] + alpha,alpha-Trehalose 6-phosphate [cytoplasm]
   Genes: (ERR1022389.contigs.RAST.CDS.3233 or ERR1022389.contigs.RAST.CDS.1652 or ERR1022389.contigs.RAST.CDS.3565 or ERR1022389.contigs.RAST.CDS.1326 or ERR1022389.contigs.RAST.CDS.1465) and unknown gene and ERR1022389.contigs.RAST.CDS.3232 and unknown gene

119. Tetradecanoate transport via proton symport
   H+ [extracellular] + tetradecanoate (n-C14:0) [extracellular] -> H+ [cytoplasm] + tetradecanoate (n-C14:0) [cytoplasm]
   Genes: ERR1022389.contigs.RAST.CDS.1122

120. L-tyrosine reversible transport via proton symport
   H+ [extracellular] + L-tyrosine [extracellular] <-> H+ [cytoplasm] + L-tyrosine [cytoplasm]

121. uracil transport in via proton symport reversible
   H+ [extracellular] + uracil [extracellular] <-> H+ [cytoplasm] + uracil [cytoplasm]
   Genes: ERR1022389.contigs.RAST.CDS.2464 or ERR1022389.contigs.RAST.CDS.1950

122. L-valine transport via ABC system
   ATP [cytoplasm] + H2O [cytoplasm] + L-valine [extracellular] -> ADP [cytoplasm] + H+ [cytoplasm] + phosphate [cytoplasm] + L-valine [cytoplasm]
   Genes: ERR1022389.contigs.RAST.CDS.3832 or ERR1022389.contigs.RAST.CDS.3836 or ERR1022389.contigs.RAST.CDS.3834 or ERR1022389.contigs.RAST.CDS.3833 or ERR1022389.contigs.RAST.CDS.3835

123. L-valine reversible transport via proton symport
   H+ [extracellular] + L-valine [extracellular] <-> H+ [cytoplasm] + L-valine [cytoplasm]
   Genes: ERR1022389.contigs.RAST.CDS.3355

124. D-xylose transport via ABC system
   ATP [cytoplasm] + H2O [cytoplasm] + aldehydo-D-xylose [extracellular] -> ADP [cytoplasm] + H+ [cytoplasm] + phosphate [cytoplasm] + aldehydo-D-xylose [cytoplasm]
   Genes: unknown genes and ERR1022389.contigs.RAST.CDS.2138

125. D-Xylose Reversible Transport
   aldehydo-D-xylose [extracellular] <-> aldehydo-D-xylose [cytoplasm]
   Genes: ERR1022389.contigs.RAST.CDS.4295

126. Major Facilitator (Mfs) Tcdb:2.A.18.6.3
   L-glutamate [extracellular] + Sodium [extracellular] -> L-glutamate [cytoplasm] + Sodium [cytoplasm]
   Genes: ERR1022389.contigs.RAST.CDS.221 or ERR1022389.contigs.RAST.CDS.2884

127. Major Facilitator(MFS) TCDB:2.A.1.14.6
   Chloride [extracellular] <-> Chloride [cytoplasm]

128. Copper transport via ABC system, EC 3.6.3.4
   ATP [cytoplasm] + Cu2+ [extracellular] + H2O [cytoplasm] -> ADP [cytoplasm] + Cu2+ [cytoplasm] + H+ [cytoplasm] + phosphate [cytoplasm]
   Genes: ERR1022389.contigs.RAST.CDS.4520 or ERR1022389.contigs.RAST.CDS.790 or ERR1022389.contigs.RAST.CDS.3203 or ERR1022389.contigs.RAST.CDS.2293

129. Copper export via ATPase, EC 3.6.3, 3.6.3.4
   ATP [cytoplasm] + Cu2+ [cytoplasm] + H2O [cytoplasm] -> ADP [cytoplasm] + Cu2+ [extracellular] + H+ [cytoplasm] + phosphate [cytoplasm]
   Genes: ERR1022389.contigs.RAST.CDS.3203 or ERR1022389.contigs.RAST.CDS.2293 or ERR1022389.contigs.RAST.CDS.4520 or ERR1022389.contigs.RAST.CDS.790

130. potassium transport via uniport reversible (facilitated diffusion)
   potassium [extracellular] <-> potassium [cytoplasm]

131. potassium proton antiporter irreversible
   H+ [extracellular] + potassium [cytoplasm] -> H+ [cytoplasm] + potassium [extracellular]
   Genes: ERR1022389.contigs.RAST.CDS.2882 or ERR1022389.contigs.RAST.CDS.1352 or ERR1022389.contigs.RAST.CDS.2883 or ERR1022389.contigs.RAST.CDS.1351

132. Zinc transport out via antiport
   H+ [extracellular] + potassium [extracellular] + Zinc [cytoplasm] <-> H+ [cytoplasm] + potassium [cytoplasm] + Zinc [extracellular]

133. D-ribose transport out via ABC system
   ATP [cytoplasm] + H2O [cytoplasm] + D-ribose [cytoplasm] -> ADP [cytoplasm] + H+ [cytoplasm] + phosphate [cytoplasm] + D-ribose [extracellular]
   Genes: (ERR1022389.contigs.RAST.CDS.2894 or ERR1022389.contigs.RAST.CDS.957 or ERR1022389.contigs.RAST.CDS.2889) and unknown gene and (ERR1022389.contigs.RAST.CDS.956 or ERR1022389.contigs.RAST.CDS.706 or ERR1022389.contigs.RAST.CDS.2890) and ERR1022389.contigs.RAST.CDS.2891

134. D-ribose transport via ABC system, EC 3.6.3.17
   ATP [cytoplasm] + H2O [cytoplasm] + D-ribose [extracellular] -> ADP [cytoplasm] + H+ [cytoplasm] + phosphate [cytoplasm] + D-ribose [cytoplasm]
   Genes: (ERR1022389.contigs.RAST.CDS.957 or ERR1022389.contigs.RAST.CDS.2889 or ERR1022389.contigs.RAST.CDS.2894) and (ERR1022389.contigs.RAST.CDS.706 or ERR1022389.contigs.RAST.CDS.2890 or ERR1022389.contigs.RAST.CDS.956) and unknown gene and ERR1022389.contigs.RAST.CDS.2891